Transport reactions in Ictalurus punctatus (part 16 of 20)
Subsystem of 7998 (GEMsforTrophicLevels), a genome-scale metabolic model of Ictalurus punctatus. It holds 3897 reactions and 695 genes.

- H+ [extracellular] + Tryptophanyl-Histidyl-Methionine [extracellular] <-> H+ [cytosol] + Tryptophanyl-Histidyl-Methionine [cytosol]. Transport of TrpHisMet, Extracellular, encoded by ENSIPUG00000000464 or ENSIPUG00000018356 or ENSIPUG00000019129 or ENSIPUG00000021568.
- H+ [extracellular] + Tryptophanyl-Isoleucyl-Lysine [extracellular] <-> H+ [cytosol] + Tryptophanyl-Isoleucyl-Lysine [cytosol]. Transport of TrpIleLys, Extracellular, encoded by ENSIPUG00000000464 or ENSIPUG00000018356 or ENSIPUG00000019129 or ENSIPUG00000021568.
- H+ [extracellular] + Tryptophanyl-Isoleucyl-Tryptophan [extracellular] <-> H+ [cytosol] + Tryptophanyl-Isoleucyl-Tryptophan [cytosol]. Transport of TrpIleTrp, Extracellular, encoded by ENSIPUG00000000464 or ENSIPUG00000018356 or ENSIPUG00000019129 or ENSIPUG00000021568.
- H+ [extracellular] + Tryptophanyl-Leucyl-Valine [extracellular] <-> H+ [cytosol] + Tryptophanyl-Leucyl-Valine [cytosol]. Transport of TrpLeuVal, Extracellular, encoded by ENSIPUG00000000464 or ENSIPUG00000018356 or ENSIPUG00000019129 or ENSIPUG00000021568.
- H+ [extracellular] + Tryptophanyl-Lysine [extracellular] <-> H+ [cytosol] + Tryptophanyl-Lysine [cytosol]. Transport of TrpLys, Extracellular, encoded by ENSIPUG00000000464 or ENSIPUG00000018356 or ENSIPUG00000019129 or ENSIPUG00000021568.
- H+ [extracellular] + Tryptophanyl-Methionyl-Arginine [extracellular] <-> H+ [cytosol] + Tryptophanyl-Methionyl-Arginine [cytosol]. Transport of TrpMetArg, Extracellular, encoded by ENSIPUG00000000464 or ENSIPUG00000018356 or ENSIPUG00000019129 or ENSIPUG00000021568.
- H+ [extracellular] + Tryptophanyl-Methionyl-Valine [extracellular] <-> H+ [cytosol] + Tryptophanyl-Methionyl-Valine [cytosol]. Transport of TrpMetVal, Extracellular, encoded by ENSIPUG00000000464 or ENSIPUG00000018356 or ENSIPUG00000019129 or ENSIPUG00000021568.
- H+ [extracellular] + Tryptophanyl-Phenylalanine [extracellular] <-> H+ [cytosol] + Tryptophanyl-Phenylalanine [cytosol]. Transport of TrpPhe, Extracellular, encoded by ENSIPUG00000000464 or ENSIPUG00000018356 or ENSIPUG00000019129 or ENSIPUG00000021568.
- H+ [extracellular] + Tryptophanyl-Prolyl-Glycine [extracellular] <-> H+ [cytosol] + Tryptophanyl-Prolyl-Glycine [cytosol]. Transport of TrpProGly, Extracellular, encoded by ENSIPUG00000000464 or ENSIPUG00000018356 or ENSIPUG00000019129 or ENSIPUG00000021568.
- H+ [extracellular] + Tryptophanyl-Prolyl-Leucine [extracellular] <-> H+ [cytosol] + Tryptophanyl-Prolyl-Leucine [cytosol]. Transport of TrpProLeu, Extracellular, encoded by ENSIPUG00000000464 or ENSIPUG00000018356 or ENSIPUG00000019129 or ENSIPUG00000021568.
- H+ [extracellular] + Tryptophanyl-Prolyl-Valine [extracellular] <-> H+ [cytosol] + Tryptophanyl-Prolyl-Valine [cytosol]. Transport of TrpProVal, Extracellular, encoded by ENSIPUG00000000464 or ENSIPUG00000018356 or ENSIPUG00000019129 or ENSIPUG00000021568.
- H+ [extracellular] + Tryptophanyl-Seryl-Tyrosine [extracellular] <-> H+ [cytosol] + Tryptophanyl-Seryl-Tyrosine [cytosol]. Transport of TrpSertyr, Extracellular, encoded by ENSIPUG00000000464 or ENSIPUG00000018356 or ENSIPUG00000019129 or ENSIPUG00000021568.
- H+ [extracellular] + Tryptophanyl-Threonyl-Glutamate [extracellular] <-> H+ [cytosol] + Tryptophanyl-Threonyl-Glutamate [cytosol]. Transport of TrpThrGlu, Extracellular, encoded by ENSIPUG00000000464 or ENSIPUG00000018356 or ENSIPUG00000019129 or ENSIPUG00000021568.
- H+ [extracellular] + Tryptophanyl-Threonyl-Isoleucine [extracellular] <-> H+ [cytosol] + Tryptophanyl-Threonyl-Isoleucine [cytosol]. Transport of TrpThrIle, Extracellular, encoded by ENSIPUG00000000464 or ENSIPUG00000018356 or ENSIPUG00000019129 or ENSIPUG00000021568.
- H+ [extracellular] + Tryptophanyl-Threonyl-Tyrosine [extracellular] <-> H+ [cytosol] + Tryptophanyl-Threonyl-Tyrosine [cytosol]. Transport of TrpThrtyr, Extracellular, encoded by ENSIPUG00000000464 or ENSIPUG00000018356 or ENSIPUG00000019129 or ENSIPUG00000021568.
- H+ [extracellular] + Tryptophanyl-Tyrosyl-Glutamine [extracellular] <-> H+ [cytosol] + Tryptophanyl-Tyrosyl-Glutamine [cytosol]. Transport of TrptyrGln, Extracellular, encoded by ENSIPUG00000000464 or ENSIPUG00000018356 or ENSIPUG00000019129 or ENSIPUG00000021568.
- H+ [extracellular] + Tryptophanyl-Tyrosyl-Tyrosine [extracellular] <-> H+ [cytosol] + Tryptophanyl-Tyrosyl-Tyrosine [cytosol]. Transport of Trptyrtyr, Extracellular, encoded by ENSIPUG00000000464 or ENSIPUG00000018356 or ENSIPUG00000019129 or ENSIPUG00000021568.
- H+ [extracellular] + Tryptophanyl-Valyl-Aspartate [extracellular] <-> H+ [cytosol] + Tryptophanyl-Valyl-Aspartate [cytosol]. Transport of TrpValAsp, Extracellular, encoded by ENSIPUG00000000464 or ENSIPUG00000018356 or ENSIPUG00000019129 or ENSIPUG00000021568.
- H+ [extracellular] + Tyrosyl-Alanine [extracellular] <-> H+ [cytosol] + Tyrosyl-Alanine [cytosol]. Transport of TyrAla, Extracellular, encoded by ENSIPUG00000000464 or ENSIPUG00000018356 or ENSIPUG00000019129 or ENSIPUG00000021568.
- H+ [extracellular] + Tyrosyl-Alaninyl-Phenylalanine [extracellular] <-> H+ [cytosol] + Tyrosyl-Alaninyl-Phenylalanine [cytosol]. Transport of TyrAlaPhe, Extracellular, encoded by ENSIPUG00000000464 or ENSIPUG00000018356 or ENSIPUG00000019129 or ENSIPUG00000021568.
- H+ [extracellular] + Tyrosyl-Arginyl-Glutamate [extracellular] <-> H+ [cytosol] + Tyrosyl-Arginyl-Glutamate [cytosol]. Transport of TyrArgGlu, Extracellular, encoded by ENSIPUG00000000464 or ENSIPUG00000018356 or ENSIPUG00000019129 or ENSIPUG00000021568.
- H+ [extracellular] + Tyrosyl-Arginyl-Serine [extracellular] <-> H+ [cytosol] + Tyrosyl-Arginyl-Serine [cytosol]. Transport of TyrArgSer, Extracellular, encoded by ENSIPUG00000000464 or ENSIPUG00000018356 or ENSIPUG00000019129 or ENSIPUG00000021568.
- H+ [extracellular] + Tyrosyl-Aspartyl-Arginine [extracellular] <-> H+ [cytosol] + Tyrosyl-Aspartyl-Arginine [cytosol]. Transport of TyrAspArg, Extracellular, encoded by ENSIPUG00000000464 or ENSIPUG00000018356 or ENSIPUG00000019129 or ENSIPUG00000021568.
- H+ [extracellular] + Tyrosyl-Cysteinyl-Glycine [extracellular] <-> H+ [cytosol] + Tyrosyl-Cysteinyl-Glycine [cytosol]. Transport of TyrCysGly, Extracellular, encoded by ENSIPUG00000000464 or ENSIPUG00000018356 or ENSIPUG00000019129 or ENSIPUG00000021568.
- H+ [extracellular] + Tyrosyl-Cysteinyl-Threonine [extracellular] <-> H+ [cytosol] + Tyrosyl-Cysteinyl-Threonine [cytosol]. Transport of TyrCysThr, Extracellular, encoded by ENSIPUG00000000464 or ENSIPUG00000018356 or ENSIPUG00000019129 or ENSIPUG00000021568.
- H+ [extracellular] + Tyrosyl-Glutamate [extracellular] <-> H+ [cytosol] + Tyrosyl-Glutamate [cytosol]. Transport of TyrGlu, Extracellular, encoded by ENSIPUG00000000464 or ENSIPUG00000018356 or ENSIPUG00000019129 or ENSIPUG00000021568.
- H+ [extracellular] + Tyrosyl-Leucyl-Arginine [extracellular] <-> H+ [cytosol] + Tyrosyl-Leucyl-Arginine [cytosol]. Transport of TyrLeuArg, Extracellular, encoded by ENSIPUG00000000464 or ENSIPUG00000018356 or ENSIPUG00000019129 or ENSIPUG00000021568.
- H+ [extracellular] + Tyrosyl-Phenylalanyl-Tyrosine [extracellular] <-> H+ [cytosol] + Tyrosyl-Phenylalanyl-Tyrosine [cytosol]. Transport of TyrPhetyr, Extracellular, encoded by ENSIPUG00000000464 or ENSIPUG00000018356 or ENSIPUG00000019129 or ENSIPUG00000021568.
- H+ [extracellular] + Tyrosyl-Threonine [extracellular] <-> H+ [cytosol] + Tyrosyl-Threonine [cytosol]. Transport of TyrThr, Extracellular, encoded by ENSIPUG00000000464 or ENSIPUG00000018356 or ENSIPUG00000019129 or ENSIPUG00000021568.
- H+ [extracellular] + Tyrosyl-Tryptophanyl-Phenylalanine [extracellular] <-> H+ [cytosol] + Tyrosyl-Tryptophanyl-Phenylalanine [cytosol]. Transport of TyrTrpPhe, Extracellular, encoded by ENSIPUG00000000464 or ENSIPUG00000018356 or ENSIPUG00000019129 or ENSIPUG00000021568.
- H+ [extracellular] + Tyrosyl-Tyrosine [extracellular] <-> H+ [cytosol] + Tyrosyl-Tyrosine [cytosol]. Transport of Tyrtyr, Extracellular, encoded by ENSIPUG00000000464 or ENSIPUG00000018356 or ENSIPUG00000019129 or ENSIPUG00000021568.
- H+ [extracellular] + Tyrosyl-Valyl-Methionine [extracellular] <-> H+ [cytosol] + Tyrosyl-Valyl-Methionine [cytosol]. Transport of TyrValMet, Extracellular, encoded by ENSIPUG00000000464 or ENSIPUG00000018356 or ENSIPUG00000019129 or ENSIPUG00000021568.
- H+ [extracellular] + Valyl-Arginyl-Glycine [extracellular] <-> H+ [cytosol] + Valyl-Arginyl-Glycine [cytosol]. Transport of ValArgGly, Extracellular, encoded by ENSIPUG00000000464 or ENSIPUG00000018356 or ENSIPUG00000019129 or ENSIPUG00000021568.
- H+ [extracellular] + Valyl-Histidyl-Asparagine [extracellular] <-> H+ [cytosol] + Valyl-Histidyl-Asparagine [cytosol]. Transport of ValHisAsn, Extracellular, encoded by ENSIPUG00000000464 or ENSIPUG00000018356 or ENSIPUG00000019129 or ENSIPUG00000021568.
- H+ [extracellular] + Valyl-Leucyl-Phenylalanine [extracellular] <-> H+ [cytosol] + Valyl-Leucyl-Phenylalanine [cytosol]. Transport of ValLeuPhe, Extracellular, encoded by ENSIPUG00000000464 or ENSIPUG00000018356 or ENSIPUG00000019129 or ENSIPUG00000021568.
- H+ [extracellular] + Valyl-Lysyl-Tyrosine [extracellular] <-> H+ [cytosol] + Valyl-Lysyl-Tyrosine [cytosol]. Transport of ValLystyr, Extracellular, encoded by ENSIPUG00000000464 or ENSIPUG00000018356 or ENSIPUG00000019129 or ENSIPUG00000021568.
- H+ [extracellular] + Valyl-Phenylalanyl-Arginine [extracellular] <-> H+ [cytosol] + Valyl-Phenylalanyl-Arginine [cytosol]. Transport of ValPheArg, Extracellular, encoded by ENSIPUG00000000464 or ENSIPUG00000018356 or ENSIPUG00000019129 or ENSIPUG00000021568.
- H+ [extracellular] + Valyl-Prolyl-Tryptophan [extracellular] <-> H+ [cytosol] + Valyl-Prolyl-Tryptophan [cytosol]. Transport of ValProTrp, Extracellular, encoded by ENSIPUG00000000464 or ENSIPUG00000018356 or ENSIPUG00000019129 or ENSIPUG00000021568.
- H+ [extracellular] + Valyl-Seryl-Arginine [extracellular] <-> H+ [cytosol] + Valyl-Seryl-Arginine [cytosol]. Transport of ValSerArg, Extracellular, encoded by ENSIPUG00000000464 or ENSIPUG00000018356 or ENSIPUG00000019129 or ENSIPUG00000021568.
- H+ [extracellular] + Valyl-Tryptophanyl-Phenylalanine [extracellular] <-> H+ [cytosol] + Valyl-Tryptophanyl-Phenylalanine [cytosol]. Transport of ValTrpPhe, Extracellular, encoded by ENSIPUG00000000464 or ENSIPUG00000018356 or ENSIPUG00000019129 or ENSIPUG00000021568.
- H+ [extracellular] + Valyl-Tryptophanyl-Valine [extracellular] <-> H+ [cytosol] + Valyl-Tryptophanyl-Valine [cytosol]. Transport of ValTrpVal, Extracellular, encoded by ENSIPUG00000000464 or ENSIPUG00000018356 or ENSIPUG00000019129 or ENSIPUG00000021568.
- H+ [extracellular] + Valyl-Valine [extracellular] <-> H+ [cytosol] + Valyl-Valine [cytosol]. Transport of ValVal, Extracellular, encoded by ENSIPUG00000000464 or ENSIPUG00000018356 or ENSIPUG00000019129 or ENSIPUG00000021568.
- H+ [extracellular] + Tryptophanyl-Glycyl-Aspartate [extracellular] <-> H+ [cytosol] + Tryptophanyl-Glycyl-Aspartate [cytosol]. Transport of TrpGlyAsp, Extracellular, encoded by ENSIPUG00000000464 or ENSIPUG00000018356 or ENSIPUG00000019129 or ENSIPUG00000021568.
- 2-Palmitoylglycerophosphocholine [extracellular] <-> 2-Palmitoylglycerophosphocholine [cytosol]. Transport of 2-Palmitoylglycerophosphocholine, no gene assigned.
- 1-Gamma-Linolenoyl-Cholesterol, Cholesterol-Ester (18:3, Delta 6, 9, 12) [extracellular] <-> 1-Gamma-Linolenoyl-Cholesterol, Cholesterol-Ester (18:3, Delta 6, 9, 12) [cytosol]. Transport of 1-Gamma-Linolenoyl-Cholesterol, Cholesterol-Ester (18:3, Delta 6, 9, 12), no gene assigned.
- 1-Gamma-Linolenoyl-Cholesterol, Cholesterol-Ester (18:3, Delta 6, 9, 12) [cytosol] <-> 1-Gamma-Linolenoyl-Cholesterol, Cholesterol-Ester (18:3, Delta 6, 9, 12) [lysosome]. Intracellular Transport of 1-Gamma-Linolenoyl-Cholesterol, Cholesterol-Ester (18:3, Delta 6, 9, 12), no gene assigned.
- 1-Linoleoyl-Cholesterol, Cholesterol-Ester (18:2, Delta 9, 12) [extracellular] <-> 1-Linoleoyl-Cholesterol, Cholesterol-Ester (18:2, Delta 9, 12) [cytosol]. Transport of 1-Gamma-Linolenoyl-Cholesterol, Cholesterol-Ester (18:2, Delta 9, 12), no gene assigned.
- 1-Linoleoyl-Cholesterol, Cholesterol-Ester (18:2, Delta 9, 12) [cytosol] <-> 1-Linoleoyl-Cholesterol, Cholesterol-Ester (18:2, Delta 9, 12) [lysosome]. Intracellular Transport of 1-Linoleoyl-Cholesterol, Cholesterol-Ester (18:2, Delta 9, 12), no gene assigned.
- 1-Vaccenoyl-Cholesterol, Cholesterol-Ester (18:1, Delta 11) [extracellular] <-> 1-Vaccenoyl-Cholesterol, Cholesterol-Ester (18:1, Delta 11) [cytosol]. Transport of 1-Vaccenoyl-Cholesterol, Cholesterol-Ester (18:1, Delta 11), no gene assigned.
- 1-Vaccenoyl-Cholesterol, Cholesterol-Ester (18:1, Delta 11) [cytosol] <-> 1-Vaccenoyl-Cholesterol, Cholesterol-Ester (18:1, Delta 11) [lysosome]. Intracellular Transport of 1-Vaccenoyl-Cholesterol, Cholesterol-Ester (18:1, Delta 11), no gene assigned.
- 1-Timnodnoyl-Cholesterol, Cholesterol-Ester (20:5, Delta 5,8,11,14,17) [extracellular] <-> 1-Timnodnoyl-Cholesterol, Cholesterol-Ester (20:5, Delta 5,8,11,14,17) [cytosol]. Transport of 1-Timnodnoyl-Cholesterol, Cholesterol-Ester (20:5, Delta 5, 8, 11, 14, 17), no gene assigned.
- 1-Timnodnoyl-Cholesterol, Cholesterol-Ester (20:5, Delta 5,8,11,14,17) [cytosol] <-> 1-Timnodnoyl-Cholesterol, Cholesterol-Ester (20:5, Delta 5,8,11,14,17) [lysosome]. Intracellular Transport of 1-Timnodnoyl-Cholesterol, Cholesterol-Ester (20:5, Delta 5, 8, 11, 14, 17), no gene assigned.
- Cholesteryl Arachidonate, Cholesterol-Ester (20:4, Delta 5,8,11,14) [extracellular] <-> Cholesteryl Arachidonate, Cholesterol-Ester (20:4, Delta 5,8,11,14) [cytosol]. Transport of Cholesteryl Arachidonate, Cholesterol-Ester (20:4, Delta 5, 8, 11, 14), no gene assigned.
- Cholesteryl Arachidonate, Cholesterol-Ester (20:4, Delta 5,8,11,14) [cytosol] <-> Cholesteryl Arachidonate, Cholesterol-Ester (20:4, Delta 5,8,11,14) [lysosome]. Intracellular Transport of Cholesteryl Arachidonate, Cholesterol-Ester (20:4, Delta 5, 8, 11, 14), no gene assigned.
- Cholesteryl Docosahexanoate, Cholesterol-Ester (22:6, Delta 4,7,10,13,16,19) [extracellular] <-> Cholesteryl Docosahexanoate, Cholesterol-Ester (22:6, Delta 4,7,10,13,16,19) [cytosol]. Transport of Cholesteryl Docosahexanoate, Cholesterol-Ester (22:6, Delta 4, 7, 10, 13, 16, 19), no gene assigned.
- Cholesteryl Docosahexanoate, Cholesterol-Ester (22:6, Delta 4,7,10,13,16,19) [cytosol] <-> Cholesteryl Docosahexanoate, Cholesterol-Ester (22:6, Delta 4,7,10,13,16,19) [lysosome]. Intracellular Transport of Cholesteryl Docosahexanoate, Cholesterol-Ester (22:6, Delta 4, 7, 10, 13, 16, 19), no gene assigned.
- 1-Docosatetraenoyglycerophosphoethanolamine (22:4, Delta 7, 10, 13, 16) [extracellular] <-> 1-Docosatetraenoyglycerophosphoethanolamine (22:4, Delta 7, 10, 13, 16) [cytosol]. Transport of 1-Docosatetraenoyglycerophosphoethanolamine (22:4, Delta 7, 10, 13, 16), no gene assigned.
- Lysopc A C26:1 (Delta 5) [extracellular] <-> Lysopc A C26:1 (Delta 5) [cytosol]. Transport of Lysopc A C26:1 (Delta 5), no gene assigned.
- Lysopc A C28:1 (Delta 5) [extracellular] <-> Lysopc A C28:1 (Delta 5) [cytosol]. Transport of Lysopc A C28:1 (Delta 5), no gene assigned.
- Lysopc A C28:0 [extracellular] <-> Lysopc A C28:0 [cytosol]. Transport of Lysopc A C28:0, no gene assigned.
- 3-Hydroxy Butyryl Carnitine [extracellular] <-> 3-Hydroxy Butyryl Carnitine [cytosol]. Transport of 3-Hydroxy Butyryl Carnitine, no gene assigned.
- 3-Hydroxydodecanoylcarnitine [extracellular] <-> 3-Hydroxydodecanoylcarnitine [cytosol]. Transport of 3-Hydroxydodecanoylcarnitine, no gene assigned.
- 3-Hydroxydecanoylcarnitine [extracellular] <-> 3-Hydroxydecanoylcarnitine [cytosol]. Transport of 3-Hydroxydecanoylcarnitine, no gene assigned.
- 3-Hydroxyhexadecenoylcarnitine [extracellular] <-> 3-Hydroxyhexadecenoylcarnitine [cytosol]. Transport of 3-Hydroxyhexadecenoylcarnitine, no gene assigned.
- 3-Hydroxyhexadecanoylcarnitine [extracellular] <-> 3-Hydroxyhexadecanoylcarnitine [cytosol]. Transport of 3-Hydroxyhexadecanoylcarnitine, no gene assigned.
- 3-Hydroxy-Isovaleryl Carnitine [extracellular] <-> 3-Hydroxy-Isovaleryl Carnitine [cytosol]. Transport of 3-Hydroxy-Isovaleryl Carnitine, no gene assigned.
- 3-Hydroxyoctadecadienoylcarnitine [extracellular] <-> 3-Hydroxyoctadecadienoylcarnitine [cytosol]. Transport of 3-Hydroxyoctadecadienoylcarnitine, no gene assigned.
- 3-Hydroxyoctadecanoyl Carnitine [extracellular] <-> 3-Hydroxyoctadecanoyl Carnitine [cytosol]. Transport of 3-Hydroxyoctadecanoyl Carnitine, no gene assigned.
- 3-Hydroxy-Octadecenoyl Carnitine [extracellular] <-> 3-Hydroxy-Octadecenoyl Carnitine [cytosol]. Transport of 3-Hydroxy-Octadecenoyl Carnitine, no gene assigned.
- 3-Hydroxy-Tetradecanoyl Carnitine [extracellular] <-> 3-Hydroxy-Tetradecanoyl Carnitine [cytosol]. Transport of 3-Hydroxy-Tetradecanoyl Carnitine, no gene assigned.
- 3-Hydroxy Tetradecenoyl-7-Carnitine [extracellular] <-> 3-Hydroxy Tetradecenoyl-7-Carnitine [cytosol]. Transport of 3-Hydroxy Tetradecenoyl-7-Carnitine, no gene assigned.
- 3-Hydroxy Trans7,10-Hexadecadienoyl Carnitine [extracellular] <-> 3-Hydroxy Trans7,10-Hexadecadienoyl Carnitine [cytosol]. Transport of 3-Hydroxy Trans7, 10-Hexadecadienoyl Carnitine, no gene assigned.
- 3-Hydroxy Trans5,8Tetradecadienoyl Carnitine [extracellular] <-> 3-Hydroxy Trans5,8Tetradecadienoyl Carnitine [cytosol]. Transport of 3-Hydroxy Trans5, 8Tetradecadienoyl Carnitine, no gene assigned.
- Decenoyl Carnitine [extracellular] <-> Decenoyl Carnitine [cytosol]. Transport of Decenoyl Carnitine, no gene assigned.
- Decanoyl Carnitine [extracellular] <-> Decanoyl Carnitine [cytosol]. Transport of Decanoyl Carnitine, no gene assigned.
- Sebacoyl Carnitine [extracellular] <-> Sebacoyl Carnitine [cytosol]. Transport of Sebacoyl Carnitine, no gene assigned.
- Dodecanedioyl Carnitine [extracellular] <-> Dodecanedioyl Carnitine [cytosol]. Transport of Dodecanedioyl Carnitine, no gene assigned.
- Hexadecanedioic Acid Mono-L-Carnitine Ester [extracellular] <-> Hexadecanedioic Acid Mono-L-Carnitine Ester [cytosol]. Transport of Hexadecanedioic Acid Mono-L-Carnitine Ester, no gene assigned.
- Malonyl Carnitine [extracellular] <-> Malonyl Carnitine [cytosol]. Transport of Malonyl Carnitine, no gene assigned.
- Succinyl Carnitine [extracellular] <-> Succinyl Carnitine [cytosol]. Transport of Succinyl Carnitine, no gene assigned.
- Tiglyl Carnitine [extracellular] <-> Tiglyl Carnitine [cytosol]. Transport of Tiglyl Carnitine, no gene assigned.
- Glutaryl Carnitine [extracellular] <-> Glutaryl Carnitine [cytosol]. Transport of Glutaryl Carnitine, no gene assigned.
- Adipoyl Carnitine [extracellular] <-> Adipoyl Carnitine [cytosol]. Transport of Adipoyl Carnitine, no gene assigned.
- Octenoyl Carnitine [extracellular] <-> Octenoyl Carnitine [cytosol]. Transport of Octenoyl Carnitine, no gene assigned.
- L-octanoylcarnitine [extracellular] <-> L-octanoylcarnitine [cytosol]. Transport of Octanoyl Carnitine, no gene assigned.
- Suberyl Carnitine [extracellular] <-> Suberyl Carnitine [cytosol]. Transport of Suberyl Carnitine, no gene assigned.
- Lauroyl Carnitine [extracellular] <-> Lauroyl Carnitine [cytosol]. Transport of Lauroyl Carnitine, no gene assigned.
- Dodecenoyl Carnitine [extracellular] <-> Dodecenoyl Carnitine [cytosol]. Transport of Dodecenoyl Carnitine, no gene assigned.
- Decadienoyl Carnitine [extracellular] <-> Decadienoyl Carnitine [cytosol]. Transport of Decadienoyl Carnitine, no gene assigned.
- Isovaleryl Carnitine [extracellular] <-> Isovaleryl Carnitine [cytosol]. Transport of Isovaleryl Carnitine, no gene assigned.
- Tetradecadienoyl Carnitine [extracellular] <-> Tetradecadienoyl Carnitine [cytosol]. Transport of Tetradecadienoyl Carnitine, no gene assigned.
- Tetradecenoyl Carnitine [extracellular] <-> Tetradecenoyl Carnitine [cytosol]. Transport of Tetradecenoyl Carnitine, no gene assigned.
- hippurate [mitochondria] <-> hippurate [cytosol]. Intracellular Transport for Benzoyl-Glycine, no gene assigned.
- hippurate [cytosol] <-> hippurate [extracellular]. Transport of Hippurate (Benzoylglycine), Extracellular, no gene assigned.
- phenylacetylglycine [mitochondria] <-> phenylacetylglycine [cytosol]. Transport of Phenylacetylglycine, Mitochondrial, no gene assigned.
- phenylacetylglycine [cytosol] <-> phenylacetylglycine [extracellular]. Transport of phenylacetylglycine, no gene assigned. PMID 19072164.
- Hexanoate (N-C6:0) [mitochondria] <-> Hexanoate (N-C6:0) [cytosol]. Transport of Hexanoate (N-C6:0), Mitochondrial, no gene assigned.
- Hexanoate (N-C6:0) [peroxisome] <-> Hexanoate (N-C6:0) [cytosol]. Transport of Hexanoate (N-C6:0), Peroxisome, no gene assigned.
- Hexanoate (N-C6:0) [cytosol] <-> Hexanoate (N-C6:0) [extracellular]. Transport of Hexanoate (N-C6:0), Extracellular, no gene assigned.
- L-Homocystine [cytosol] <-> L-Homocystine [extracellular]. Transport of Homocystine, no gene assigned.
- phosphatidate-LD-TAG pool [cytosol] <-> phosphatidate-LD-TAG pool [mitochondria]. Transport of Phosphatidate, Mitochondrial (EC 3.2.1.18), no gene assigned. PMID 22041191.
- 3 3-methoxytyramine [cytosol] + 2 ATP [cytosol] + 2 H2O [cytosol] -> 2 ADP [cytosol] + 2 H+ [cytosol] + 2 Pi [cytosol] + 3 3-methoxytyramine [extracellular]. 3-Methoxytyramine Secretion via Secretory Vesicle (ATP Driven), no gene assigned. PMID 21749716.
- homocysteine [extracellular] <-> homocysteine [cytosol]. Homocysteine Transport, Extracellular, no gene assigned. PMID 21749716.
- H+ [extracellular] <-> H+ [cytosol]. Proton Diffusion, no gene assigned. PMID 21749716.
- core 4 [Golgi apparatus] -> core 4 [extracellular]. Core4 (Mucin O-Glycan) Export, no gene assigned. PMID 25901891.
- core 5 [Golgi apparatus] -> core 5 [extracellular]. Core5 (Mucin O-Glycan) Export, no gene assigned. PMID 25901891.
- core 7 [Golgi apparatus] -> core 7 [extracellular]. Core7 (Mucin O-Glycan) Export, no gene assigned. PMID 25901891.
- core 8 [Golgi apparatus] -> core 8 [extracellular]. Core8 (Mucin O-Glycan) Export, no gene assigned. PMID 25901891.
- disialyl-T antigen [Golgi apparatus] -> disialyl-T antigen [extracellular]. Dst_Antigen (Mucin O-Glycan) Export, no gene assigned. PMID 25901891.
- D-Galactosamine [extracellular] <-> D-Galactosamine [cytosol]. Galactosamine Import, no gene assigned. PMID 25901891.
- Menaquinone-10 [cytosol] <-> Menaquinone-10 [extracellular]. Menaquinone Secretion/ Uptake (Menaquinone 10), no gene assigned. PMID 25901891.
- Menaquinone-11 [cytosol] <-> Menaquinone-11 [extracellular]. Menaquinone Secretion/ Uptake (Menaquinone 11), no gene assigned. PMID 25901891.
- Menaquinone-7 [cytosol] <-> Menaquinone-7 [extracellular]. Menaquinone Secretion/ Uptake (Menaquinone 7), no gene assigned. PMID 25901891.
- Menaquinone-9 [cytosol] <-> Menaquinone-9 [extracellular]. Menaquinone Secretion/ Uptake (Menaquinone 9), no gene assigned. PMID 25901891.
- de-Fuc form of PA6 (wo peptide linkage) [extracellular] <-> de-Fuc form of PA6 (wo peptide linkage) [cytosol]. De-Fuc Form of Pa6 (W/O Peptide Linkage) Transport, Lysosome to Extracellular, no gene assigned. PMID 25901891.
- sialyl-Tn antigen [Golgi apparatus] -> sialyl-Tn antigen [extracellular]. Stn_Antigen (Mucin O-Glycan) Export, no gene assigned. PMID 25901891.
- H+ [extracellular] + lipoamide [extracellular] <-> H+ [cytosol] + lipoamide [cytosol]. Lipoamide Transport (EC 3.1.1.23), no gene assigned. PMID 17536819.
- lipoamide [cytosol] + H+ [inner mitochondria] -> H+ [mitochondria] + lipoamide [mitochondria]. Transport of Lipoamide, Mitochondrial, no gene assigned.
- F1alpha [extracellular] <-> F1alpha [lysosome]. Transport of F1Alpha, Lysosomal (EC 6.2.1.2), no gene assigned.
- F1alpha [Golgi apparatus] <-> F1alpha [lysosome]. HMR_8259, no gene assigned.
- F1alpha [extracellular] <-> F1alpha [Golgi apparatus]. Transport of F1Alpha, Golgi Apparatus, no gene assigned.
- glcnac-alpha-1,4-core 1 [Golgi apparatus] <-> glcnac-alpha-1,4-core 1 [cytosol]. Transport of gncore  1, Golgi Apparatus, no gene assigned.
- glcnac-alpha-1,4-core 1 [cytosol] <-> glcnac-alpha-1,4-core 1 [extracellular]. Extracellular Transport of gncore  1, no gene assigned.
- 4-hydroxyphenyllactate [cytosol] + H+ [cytosol] <-> H+ [mitochondria] + 4-hydroxyphenyllactate [mitochondria]. Transport of 3-(4-Hydroxyphenyl)Lactate, Mitochondrial, no gene assigned.
- 3-hydroxyisobutyrate [mitochondria] -> 3-hydroxyisobutyrate [cytosol]. Transport of 3-Hydroxy-Isobutyrate, Mitochondrial, no gene assigned.
- 3-hydroxyisobutyrate [cytosol] <-> 3-hydroxyisobutyrate [extracellular]. Transport of 3-Hydroxy-2-Methylpropanoate, Diffusion (EC 3.1.1.4), no gene assigned.
- hydracrylate [cytosol] <-> hydracrylate [mitochondria]. Transport of 3-Hydroxypropionate, Mitochondrial, no gene assigned.
- N-acetyl-L-glutamate [cytosol] <-> N-acetyl-L-glutamate [mitochondria]. Transport of N-Acetyl-L-Glutamate, Mitochondrial (EC 6.2.1.2), no gene assigned.
- PGP-CL pool [mitochondria] <-> PGP-CL pool [cytosol]. Transport of Phosphatidyl Glycerol Phosphate, Mitochondrial (EC 6.2.1.2), no gene assigned.
- O-methylhippurate [cytosol] <-> O-methylhippurate [extracellular]. Transport of O-Methylhippurate, Extracellular, no gene assigned. PMID 4436409.
- lathosterol [cytosol] <-> lathosterol [endoplasmic reticulum]. Transport of 5Alpha-Cholest-7-En-3Beta-Ol, Endoplasmatic Reticulum, no gene assigned.
- PG-CL pool [mitochondria] <-> PG-CL pool [cytosol]. Transport of Phosphatidylglycerol, Endoplasmatic Reticulum, no gene assigned.
- PG-CL pool [extracellular] <-> PG-CL pool [cytosol]. Phosphatidylglycerol Transport (EC 3.1.3.18), no gene assigned. PMID 2164460, 6290284.
- ATP [cytosol] + H2O [cytosol] + PG-CL pool [cytosol] -> ADP [cytosol] + H+ [cytosol] + Pi [cytosol] + PG-CL pool [extracellular]. Phosphatidylglycerol Transport by ABCa3, encoded by ENSIPUG00000011856.
- glycogenin G4G4 [cytosol] <-> glycogenin G4G4 [extracellular]. Transport of Phosphorylase-Limit Dextrin, no gene assigned.
- 3alpha,7alpha-dihydroxy-5beta-cholestanate [cytosol] + ATP [cytosol] + H2O [cytosol] -> ADP [cytosol] + H+ [cytosol] + Pi [cytosol] + 3alpha,7alpha-dihydroxy-5beta-cholestanate [extracellular]. Transport of 3Alpha, 7Alpha-Dihydroxy-5Beta-Cholestanate, Active Transport, encoded by ENSIPUG00000008129 or ENSIPUG00000011198 or ENSIPUG00000012074 or ENSIPUG00000013273 or ENSIPUG00000018615. PMID 19498215.
- 3alpha,7alpha-dihydroxy-5beta-cholestanate [cytosol] + Na+ [cytosol] <-> Na+ [extracellular] + 3alpha,7alpha-dihydroxy-5beta-cholestanate [extracellular]. Transport of 3Alpha, 7Alpha-Dihydroxy-5Beta-Cholestanate, Sodium Symport, encoded by ENSIPUG00000019309 or ENSIPUG00000020200. PMID 19498215.
- 3alpha,7alpha,12alpha-trihydroxy-5beta-cholestanate [cytosol] + ATP [cytosol] + H2O [cytosol] -> ADP [cytosol] + H+ [cytosol] + Pi [cytosol] + 3alpha,7alpha,12alpha-trihydroxy-5beta-cholestanate [extracellular]. Transport of 3Alpha, 7Alpha, 12Alpha-Trihydroxy-5Beta-Cholestanoate, Active Transport, encoded by ENSIPUG00000008129 or ENSIPUG00000011198 or ENSIPUG00000012074 or ENSIPUG00000013273 or ENSIPUG00000018615. PMID 19498215.
- 3alpha,7alpha,12alpha-trihydroxy-5beta-cholestanate [cytosol] + Na+ [cytosol] <-> Na+ [extracellular] + 3alpha,7alpha,12alpha-trihydroxy-5beta-cholestanate [extracellular]. Transport of 3Alpha, 7Alpha, 12Alpha-Trihydroxy-5Beta-Cholestanoate, Sodium Symport, encoded by ENSIPUG00000019309 or ENSIPUG00000020200. PMID 19498215.
- 5beta-cholestane-3alpha,7alpha,26-triol [cytosol] + ATP [cytosol] + H2O [cytosol] -> ADP [cytosol] + H+ [cytosol] + Pi [cytosol] + 5beta-cholestane-3alpha,7alpha,26-triol [extracellular]. Transport of 5Beta-Cholestane-3Alpha, 7Alpha, 26-Triol, Active Transport, encoded by ENSIPUG00000008129 or ENSIPUG00000011198 or ENSIPUG00000012074 or ENSIPUG00000013273 or ENSIPUG00000018615. PMID 19498215.
- 5beta-cholestane-3alpha,7alpha,26-triol [cytosol] + Na+ [cytosol] <-> Na+ [extracellular] + 5beta-cholestane-3alpha,7alpha,26-triol [extracellular]. Transport of 5Beta-Cholestane-3Alpha, 7Alpha, 26-Triol, Sodium Symport, encoded by ENSIPUG00000019309 or ENSIPUG00000020200. PMID 19498215.
- ATP [cytosol] + H2O [cytosol] + 7-Ketolithocholate [cytosol] -> ADP [cytosol] + H+ [cytosol] + Pi [cytosol] + 7-Ketolithocholate [extracellular]. Transport of 7-Ketolithocholate, Active Transport, encoded by ENSIPUG00000008129 or ENSIPUG00000011198 or ENSIPUG00000012074 or ENSIPUG00000013273 or ENSIPUG00000018615. PMID 19498215.
- Na+ [cytosol] + 7-Ketolithocholate [cytosol] <-> Na+ [extracellular] + 7-Ketolithocholate [extracellular]. Transport of 7-Ketolithocholate, Sodium Symport, encoded by ENSIPUG00000019309 or ENSIPUG00000020200. PMID 19498215.
- H+ [extracellular] + Glycylleucine [extracellular] -> H+ [cytosol] + Glycylleucine [cytosol]. Transport of Glycylleucine by the Apical Pept1 Amino Acid Transporters, encoded by ENSIPUG00000019129 or ENSIPUG00000021568. PMID 7858848, 14965252, 14977407, 10330047.
- Menaquinone-8 [cytosol] <-> Menaquinone-8 [extracellular]. Menaquinone Secretion/ Uptake (Menaquinone 8), no gene assigned. PMID 25901891.
- H+ [extracellular] + phenylpyruvate [extracellular] <-> H+ [cytosol] + phenylpyruvate [cytosol]. Transport of Phenylpyruvate via Proton Symport, encoded by ENSIPUG00000001030 or ENSIPUG00000005539 or ENSIPUG00000011838 or ENSIPUG00000023555 or ENSIPUG00000023559. PMID 4418160.
- H+ [mitochondria] + phenylpyruvate [mitochondria] <-> H+ [cytosol] + phenylpyruvate [cytosol]. Transport of Phenylpyruvate via Proton Symport, Mitochondrial, encoded by (ENSIPUG00000009323 or ENSIPUG00000022793) and ENSIPUG00000006850. PMID 22883228, 25748677.
- vanillylmandelate [mitochondria] -> vanillylmandelate [cytosol]. Transport of 3-Methoxy-4-Hydroxymandelate, Mitochondrial, no gene assigned. PMID 15317907.
- vanillylmandelate [cytosol] -> vanillylmandelate [extracellular]. Transport 3-Methoxy-4-Hydroxymandelate, Extracellular, no gene assigned. PMID 15317907.
- glyoxalate [cytosol] -> glyoxalate [extracellular]. Transport of Glyoxylate, Extracellular, no gene assigned. PMID 17055076, 23966945.
- 2-methylbutyrylglycine [mitochondria] -> 2-methylbutyrylglycine [cytosol]. 2-Methylbutyrylglycine Transport, Mitochondrial, no gene assigned.
- 3-methylcrotonoylglycine [mitochondria] -> 3-methylcrotonoylglycine [cytosol]. 3-Methyl-Crotonyl-Glycine Transport, Mitochondrial, no gene assigned.
- isovalerylglycine [mitochondria] -> isovalerylglycine [cytosol]. Isovalerylglycine Transport, Mitochondrial, no gene assigned.
- N-Acetyl-Tyrosine [mitochondria] -> N-Acetyl-Tyrosine [cytosol]. Transport of N-Acetyl-Tyrosine into Cytosol, no gene assigned. PMID 7705801, 2507878, 11005799.
- N-Acetyl-Tyrosine [cytosol] -> N-Acetyl-Tyrosine [extracellular]. Secretion of N-Acetyl-Tyrosine, no gene assigned. PMID 7705801, 2507878, 11005799.
- Succinylacetone [cytosol] -> Succinylacetone [extracellular]. Transport of Succinylacetone, no gene assigned.
- N-Acetylvanilalanine [mitochondria] -> N-Acetylvanilalanine [cytosol]. Transport of Acetyl-Vanilalanine, no gene assigned.
- N-Acetylvanilalanine [cytosol] -> N-Acetylvanilalanine [extracellular]. Secretion of Acetyl-Vanilalanine, no gene assigned.
- Vanil-Lactate [cytosol] -> Vanil-Lactate [extracellular]. Secretion of Vanil-Lactate, no gene assigned.
- 2-Hydroxy-3-Methyl-Valerate [cytosol] <-> 2-Hydroxy-3-Methyl-Valerate [extracellular]. Transport of 2-Hydroxy-3-Methyl-Valerate, no gene assigned.
- 2-Hydroxy-Isovalerate [cytosol] <-> 2-Hydroxy-Isovalerate [extracellular]. Transport of 2-Hydroxy-Isovalerate, no gene assigned.
- 2-Methyl-3-Hydroxy-Butyrate [mitochondria] -> 2-Methyl-3-Hydroxy-Butyrate [cytosol]. Transport of 2-Methyl-3-Hydroxy-Butyrate, Mitochondrial, no gene assigned.
- 2-Methyl-3-Hydroxy-Butyrate [cytosol] -> 2-Methyl-3-Hydroxy-Butyrate [extracellular]. Transport of 2-Methyl-3-Hydroxy-Butyrate, Extracellular, no gene assigned.
- 2-Methyl-3-Oxo-Valerate [mitochondria] -> 2-Methyl-3-Oxo-Valerate [cytosol]. Transport of 2-Methyl-3-Oxo-Valerate, Mitochondrial, no gene assigned.
- 2-Methyl-3-Hydroxy-Valerate [cytosol] -> 2-Methyl-3-Hydroxy-Valerate [extracellular]. Transport of 2-Methyl-3-Hydroxy-Valerate, no gene assigned.
- 3-Hydroxy-3-Methyl-Glutarate [cytosol] -> 3-Hydroxy-3-Methyl-Glutarate [extracellular]. Transport of 3-Hydroxy-3-Methyl-Glutarate, no gene assigned.
- 3-Methyl-Glutaconate [mitochondria] -> 3-Methyl-Glutaconate [cytosol]. Transport of 3-Methyl-Glutaconate, Mitochondrial, no gene assigned.
- 3-Methyl-Glutaconate [cytosol] -> 3-Methyl-Glutaconate [extracellular]. Transport of 3-Methyl-Glutaconate, Extracellular, no gene assigned.
- 3-Methyl-Glutarate [cytosol] -> 3-Methyl-Glutarate [extracellular]. Transport of 3-Methyl-Glutarate, no gene assigned.
- Propionyl-Glycine [mitochondria] -> Propionyl-Glycine [cytosol]. Transport of Propionyl-Glycine, Mitochondrial, no gene assigned.
- Propionyl-Glycine [cytosol] -> Propionyl-Glycine [extracellular]. Transport of Propionyl-Glycine, Extracellular, no gene assigned.
- Mevalonate-Lactone [cytosol] -> Mevalonate-Lactone [extracellular]. Transport of Mevalonate-Lactone, no gene assigned. PMID 11522061.
- Tiglyl Glycine [mitochondria] -> Tiglyl Glycine [cytosol]. Transport of Tiglylglycine, Mitochondrial, no gene assigned.
- Tiglyl Glycine [cytosol] -> Tiglyl Glycine [extracellular]. Transport of Tiglylglycine, Extracellular, no gene assigned.
- 3-Hydroxy-Glutarate [mitochondria] -> 3-Hydroxy-Glutarate [cytosol]. Transport of 3-Hydroxy-Glutarate, Mitochondrial, no gene assigned. PMID 16573641, 18348873, 16111821.
- 3-Hydroxy-Glutarate [cytosol] -> 3-Hydroxy-Glutarate [extracellular]. Transport of 3-Hydroxy-Glutarate, Extracellular, no gene assigned. PMID 16573641, 18348873, 16111821.
- Glutaconate [mitochondria] -> Glutaconate [cytosol]. Transport of Glutaconate, Mitochondrial, no gene assigned. PMID 15922108.
- Glutaconate [cytosol] -> Glutaconate [extracellular]. Transport of Glutaconate, Extracellular, no gene assigned. PMID 15922108.
- 3-Hydroxyisovaleric Acid [mitochondria] -> 3-Hydroxyisovaleric Acid [cytosol]. Transport of 3-Hydroxy-Isovalerate, Mitochondrial, no gene assigned. PMID 4684367, 7116632.
- 3-Hydroxyisovaleric Acid [cytosol] -> 3-Hydroxyisovaleric Acid [extracellular]. Transport of 3-Hydroxy-Isovalerate, Extracellular, no gene assigned. PMID 4684367, 7116632.
- 3-Hydroxy-Adipate [peroxisome] -> 3-Hydroxy-Adipate [cytosol]. Transport of 3-Hydroxy-Adipate, Peroxisomal, no gene assigned. PMID 2739576.
- 3-Hydroxy-Adipate [cytosol] -> 3-Hydroxy-Adipate [extracellular]. Transport of 3-Hydroxy-Adipate, Extracellular, no gene assigned. PMID 2739576.
- 3-Hydroxy-Sebacic Acid [peroxisome] -> 3-Hydroxy-Sebacic Acid [cytosol]. Transportof 3-Hydroxy-Sebacic Acid, Peroxisomal, no gene assigned. PMID 8295400, 14708889, 1444166.
- 3-Hydroxy-Sebacic Acid [cytosol] -> 3-Hydroxy-Sebacic Acid [extracellular]. Transport of 3-Hydroxy-Sebacic Acid, Extracellular (EC 2.3.1.1), no gene assigned. PMID 8295400, 14708889, 1444166.
- 3-Hydoxy-Suberic Acid [peroxisome] -> 3-Hydoxy-Suberic Acid [cytosol]. Transport of 3-Hydoxy-Suberic Acid, Peroxisomal, no gene assigned. PMID 2001377.
- 3-Hydoxy-Suberic Acid [cytosol] -> 3-Hydoxy-Suberic Acid [extracellular]. Transport of 3-Hydoxy-Suberic Acid, Extracellular, no gene assigned. PMID 2001377.
- 5-Hydroxyhexanoic Acid [cytosol] -> 5-Hydroxyhexanoic Acid [extracellular]. Transport of 5-Hydroxy-Hexanoate, Extracellular (EC 2.6.1.2), no gene assigned. PMID 8371066.
- 7-Hydroxy-Octanoate [cytosol] -> 7-Hydroxy-Octanoate [extracellular]. Transport of 7-Hydroxy-Octanoate, Extracellular, no gene assigned. PMID 8799296, 2094705.
- Ethylmalonic Acid [cytosol] -> Ethylmalonic Acid [extracellular]. Transport of Ethylmalonic Acid, no gene assigned. PMID 500826, 8283379, 22133302, 8725270.
- Hexanoyl-Glycine [cytosol] -> Hexanoyl-Glycine [extracellular]. Transport of Hexanoyl-Glycine, no gene assigned. PMID 500826, 8283379, 22133302, 8725270.
- Methyl-Succinate [cytosol] -> Methyl-Succinate [extracellular]. Transport of Methyl-Succinate, no gene assigned. PMID 8799296, 2094705.
- Suberyl-Glycine [cytosol] -> Suberyl-Glycine [extracellular]. Transport of Suberyl-Glycine, no gene assigned. PMID 2775902, 947635.
- 4-Hydroxy-Butyrate [mitochondria] -> 4-Hydroxy-Butyrate [cytosol]. Transport of 4-Hydroxy-Butyrate, Mitochondrial, no gene assigned. PMID 9553943, 3126356.
- 4-Hydroxy-Butyrate [cytosol] -> 4-Hydroxy-Butyrate [extracellular]. Transport of 4-Hydroxy-Butyrate, Extracellular, no gene assigned. PMID 9553943, 3126356.
- 1-alkyl-2-lysoglycerol-3-phosphocholine [cytosol] + ATP [cytosol] + H2O [cytosol] -> 1-alkyl-2-lysoglycerol-3-phosphocholine [extracellular] + ADP [cytosol] + H+ [cytosol] + Pi [cytosol]. 1-Alkyl 2-Acylglycerol 3-Phosphocholine Transport (EC 3.6.3.44, 3.6.3.1), encoded by ENSIPUG00000006410 or ENSIPUG00000013880 or ENSIPUG00000017069 or ENSIPUG00000022026 or ENSIPUG00000022441 or ENSIPUG00000022776. PMID 9070263, 11355874, 25947375.
- 2-acetyl-1-alkyl-sn-glycero-3-phosphocholine [cytosol] + ATP [cytosol] + H2O [cytosol] -> 2-acetyl-1-alkyl-sn-glycero-3-phosphocholine [extracellular] + ADP [cytosol] + H+ [cytosol] + Pi [cytosol]. Transport of 1-Alkyl 2-Acteylglycerol 3-Phosphocholine (EC 3.6.3.44, 3.6.3.1), encoded by ENSIPUG00000006410 or ENSIPUG00000013880 or ENSIPUG00000017069 or ENSIPUG00000022026 or ENSIPUG00000022441 or ENSIPUG00000022776. PMID 9070263, 11355874, 25947375.